Pantothenate/CoA biosynthesis in Salipaludibacillus LMS25

Genome GCF_024362805.1 (Bacilli); 9 of 13 orthologous groups present.

- PanB, Ketopantoate hydroxymethyltransferase (COG0413; EC 2.1.2.11): MM221_RS19455 (WP_255235872.1, 280 aa)
  (6R)-5,10-methylene-5,6,7,8-tetrahydrofolate + 3-methyl-2-oxobutanoate + H2O = 2-dehydropantoate + (6S)-5,6,7,8-tetrahydrofolate
- PanE, Ketopantoate reductase (COG1893; EC 1.1.1.169): MM221_RS00955 (WP_255236403.1, 299 aa), MM221_RS16775 (WP_255235388.1, 305 aa)
  (R)-pantoate + NADP(+) = 2-dehydropantoate + NADPH + H(+)
- PanD, Aspartate 1-decarboxylase (COG0853; EC 4.1.1.11): MM221_RS19465 (WP_255235873.1, 127 aa)
  L-aspartate + H(+) = beta-alanine + CO2
- GadA, Aspartate 1-decarboxylase (COG0076; EC 4.1.1.11): MM221_RS07480 (WP_255237573.1, 552 aa)
  L-aspartate + H(+) = beta-alanine + CO2
- PanC, Pantothenate synthetase (pantoate--beta-alanine ligase, AMP-forming) (COG0414; EC 6.3.2.1): MM221_RS19460 (WP_255238273.1, 283 aa)
  (R)-pantoate + beta-alanine + ATP = (R)-pantothenate + AMP + diphosphate + H(+)
- CoaA, Pantothenate kinase (COG1072; EC 2.7.1.33): MM221_RS07455 (WP_255238170.1, 316 aa)
  (R)-pantothenate + ATP = (R)-4'-phosphopantothenate + ADP + H(+)
- CoaBC, Phosphopantothenoylcysteine synthetase (COG0452; EC 4.1.1.36;EC 6.3.2.5): MM221_RS00700 (WP_255236355.1, 401 aa)
  N-[(R)-4-phosphopantothenoyl]-L-cysteine + H(+) = (R)-4'-phosphopantetheine + CO2; (R)-4'-phosphopantothenate + L-cysteine + CTP = N-[(R)-4-phosphopantothenoyl]-L-cysteine + CMP + diphosphate + H(+)
- CoaD, Phosphopantetheine adenylyltransferase (COG0669; EC 2.7.7.3): MM221_RS00995 (WP_255238108.1, 159 aa)
  (R)-4'-phosphopantetheine + ATP + H(+) = 3'-dephospho-CoA + diphosphate
- CoaE, Dephospho-CoA kinase (COG0237; EC 2.7.1.24): MM221_RS03020 (WP_255236773.1, 197 aa)
  3'-dephospho-CoA + ATP = ADP + CoA + H(+)
Not found in this genome: aPPS (COG1701), PanK (COG5146), PoK (COG1829), CAB4 (COG1019)
